One subsystem of Psychrobacter_glaciei_A27_bc71_testmultiplegenomes (TheMEMOLab/SalmonMicrobialGenomeAtlas_SMGA), a genome-scale metabolic model of Psychrobacter glaciei: 4 reactions and 6 genes.
The model file names no subsystems; reactions are grouped by the subsystem or pathway that their identifiers have in BiGG, VMH, KEGG or MetaCyc, so a group may be only a fragment of its pathway.

reaction | equation | compartment | EC | gene rule | PMID
carbonate hydro lyase carbon dioxide forming | H+ + Bicarbonate <=> H2O + CO2 | cytosol | 4.2.1.1 | Psychrobacter_glaciei_A27_bc71__testmultiplegenomes.RAST.CDS.495 | -
NIRBD RXNc | 5 H+ + 3 NADH + Nitrite => 2 H2O + Ammonium + 3 NAD+ | cytosol | 1.6.6.-, 1.7.1.15, 1.7.1.4 | Psychrobacter_glaciei_A27_bc71__testmultiplegenomes.RAST.CDS.1625 and (Psychrobacter_glaciei_A27_bc71__testmultiplegenomes.RAST.CDS.1630 or Psychrobacter_glaciei_A27_bc71__testmultiplegenomes.RAST.CDS.1631) and (Psychrobacter_glaciei_A27_bc71__testmultiplegenomes.RAST.CDS.1629 or Psychrobacter_glaciei_A27_bc71__testmultiplegenomes.RAST.CDS.1626) | -
Nitrite reductase NADPH | 5 H+ + 3 NADPH + Nitrite => 2 H2O + Ammonium + 3 NADP+ | cytosol | 1.7.1.4 | Psychrobacter_glaciei_A27_bc71__testmultiplegenomes.RAST.CDS.1625 or (Psychrobacter_glaciei_A27_bc71__testmultiplegenomes.RAST.CDS.1629 or Psychrobacter_glaciei_A27_bc71__testmultiplegenomes.RAST.CDS.1626) | -
carbamate hydro lyase | 2 H+ + cbmt => CO2 + Ammonium | cytosol | 3.5.1.110, 4.2.1.104 | unknown gene | -

Subsystem: Nitrogen metabolism